MapMan bin: Vesicle trafficking > post-Golgi trafficking > coat protein recruiting > ARF-GTPase guanyl-nucleotide exchange > ARF-GEF factor (GBF)
Species: Magnolia biondii
Database: MapMan bin assignment (PLAZA 5.0)
Identifier: 22.3.2.2.1
Parent bin: Vesicle trafficking > post-Golgi trafficking > coat protein recruiting > ARF-GTPase guanyl-nucleotide exchange

Genes assigned to this bin (2):
- MBI01_g11792_MAGBIO
- MBI05_g03446_MAGBIO
